# Chlorocyclohexane and chlorobenzene degradation - Sphingomonas radiodurans
KEGG pathway srad00361
Organism: Sphingomonas radiodurans (Prokaryotes > Bacteria > Alphaproteobacteria > Sphingomonas)
The steps and any description are KEGG's general ones. This genome's genes are matched to them by orthology.
Class: Metabolism > Xenobiotics biodegradation and metabolism

Reactions
* 1,3,4,6-Tetrachloro-1,4-cyclohexadiene => 2,4,5-Trichloro-2,5-cyclohexadiene-1-ol. 1,3,4,6-Tetrachloro-1,4-cyclohexadiene + H2O <=> 2,4,5-Trichloro-2,5-cyclohexadiene-1-ol + Hydrochloric acid (R05369, EC 3.8.1.5). Catalysed by haloalkane dehalogenase: LLW23_05750.
* 2,4,5-Trichloro-2,5-cyclohexadiene-1-ol => 2,5-Dichloro-2,5-cyclohexadiene-1,4-diol. 2,4,5-Trichloro-2,5-cyclohexadiene-1-ol + H2O <=> 2,5-Dichloro-2,5-cyclohexadiene-1,4-diol + Hydrochloric acid (R05370, EC 3.8.1.5). Catalysed by haloalkane dehalogenase: LLW23_05750.
* 2,5-Dichloro-carboxymethylenebut-2-en-4-olide => 2,5-Dichloro-4-oxohex-2-enedioate. 2,5-Dichloro-carboxymethylenebut-2-en-4-olide + H2O <=> 2,5-Dichloro-4-oxohex-2-enedioate (R06835, EC 3.1.1.45). Catalysed by carboxymethylenebutenolidase: LLW23_04440, LLW23_08430, LLW23_15180.
* Chloroacetic acid => Glycolate. Chloroacetic acid + H2O <=> Glycolate + Hydrochloric acid (R05287, EC 3.8.1.2). Catalysed by 2-haloacid dehalogenase: LLW23_07175.
* cis-2-Chloro-4-carboxymethylenebut-2-en-1,4-olide => 2-Chloromaleylacetate. cis-2-Chloro-4-carboxymethylenebut-2-en-1,4-olide + H2O <=> 2-Chloromaleylacetate (R05511, EC 3.1.1.45). Catalysed by carboxymethylenebutenolidase: LLW23_04440, LLW23_08430, LLW23_15180.
* trans-4-Carboxymethylenebut-2-en-4-olide => 2-Maleylacetate. trans-4-Carboxymethylenebut-2-en-4-olide + H2O <=> 2-Maleylacetate (R06838, EC 3.1.1.45). Catalysed by carboxymethylenebutenolidase: LLW23_04440, LLW23_08430, LLW23_15180.
* cis-4-Carboxymethylenebut-2-en-4-olide => 2-Maleylacetate. cis-4-Carboxymethylenebut-2-en-4-olide + H2O <=> 2-Maleylacetate (R03893, EC 3.1.1.45). Catalysed by carboxymethylenebutenolidase: LLW23_04440, LLW23_08430, LLW23_15180.
* Protoanemonin => cis-Acetylacrylate. Protoanemonin + H2O <=> cis-Acetylacrylate (R05510, EC 3.1.1.45). Catalysed by carboxymethylenebutenolidase: LLW23_04440, LLW23_08430, LLW23_15180.
* beta-1,2,3,4,5,6-Hexachlorocyclohexane => beta-2,3,4,5,6-Pentachlorocyclohexanol. beta-1,2,3,4,5,6-Hexachlorocyclohexane + H2O <=> beta-2,3,4,5,6-Pentachlorocyclohexanol + Hydrochloric acid (R07669, EC 3.8.1.5). Catalysed by haloalkane dehalogenase: LLW23_05750.
* beta-2,3,4,5,6-Pentachlorocyclohexanol => beta-2,3,5,6-Tetrachloro-1,4-cyclohexanediol. beta-2,3,4,5,6-Pentachlorocyclohexanol + H2O <=> beta-2,3,5,6-Tetrachloro-1,4-cyclohexanediol + Hydrochloric acid (R07670, EC 3.8.1.5). Catalysed by haloalkane dehalogenase: LLW23_05750.
* 2,3,5-Trichlorodienelactone => 2,3,5-Trichloromaleylacetate. 2,3,5-Trichlorodienelactone + H2O <=> 2,3,5-Trichloromaleylacetate (R09136, EC 3.1.1.45). Catalysed by carboxymethylenebutenolidase: LLW23_04440, LLW23_08430, LLW23_15180.
